Menaquinone biosynthesis in Marine Group I thaumarchaeote SCGC RSA3

Class: Quinol/quinone metabolism. Proteins placed by automatic annotation (unreviewed entries).

Member: 5,8-dihydroxy-2-naphthoate synthase (EC 4.1.99.29). Genes: mqnD (SCCGRSA3_01285, A0A087RXE0)
  cyclic dehypoxanthinylfutalosinate = 1,4-dihydroxy-6-naphthoate + dihydroxyacetone [RHEA:33087]
Other members. Genes: SCCGRSA3_01623 (A0A087RW39)
